Organism: Physcomitrium patens
Source: MapMan bin assignment (MapMan 3, cosmoss V1.6)

Genes assigned to this bin (7):
Pp1s196_44V6.1 Pp1s196_44V6.2 Pp1s81_230V6.1 Pp1s50_92V6.1 Pp1s189_6V6.1 Pp1s23_285V6.1 Pp1s62_227V6.1

MapMan bin: glycolysis > unclear/dually targeted > phosphoglycerate mutase
Identifier: 4.3.13
Parent bin: glycolysis > unclear/dually targeted
